superpathway of geranylgeranyldiphosphate biosynthesis I (via mevalonate)

Organism: Hordeum vulgare subsp. vulgare
Source: BarleyCyc enzyme list, placed on PMN pathways by enzyme name (computationally predicted pathway/genome database)

Reactions in order:
[trans, trans-farnesyl diphosphate biosynthesis]
1. prenyl diphosphate <=> 3-methylbut-3-en-1-yl diphosphate (EC 5.3.3.2; IPPISOM-RXN)
   enzyme: isopentenyl-diphosphate Delta-isomerase, encoded by HORVU.MOREX.r3.2HG0138210, HORVU.MOREX.r3.1HG0066250, HORVU.MOREX.r3.6HG0623490
2. prenyl diphosphate + 3-methylbut-3-en-1-yl diphosphate => geranyl diphosphate + diphosphate (EC 2.5.1.1; GPPSYN-RXN)
   enzyme: geranyl diphosphate synthase, encoded by HORVU.MOREX.r3.2HG0131350
3. geranyl diphosphate + 3-methylbut-3-en-1-yl diphosphate => (2E,6E)-farnesyl diphosphate + diphosphate (EC 2.5.1.10; FPPSYN-RXN)
   enzyme: farnesyl diphosphate synthase, encoded by HORVU.MOREX.r3.3HG0283300, HORVU.MOREX.r3.2HG0131350, HORVU.MOREX.r3.1HG0079800, HORVU.MOREX.r3.2HG0202590
   follows step 1
[geranylgeranyl diphosphate biosynthesis]
4. (2E,6E)-farnesyl diphosphate + 3-methylbut-3-en-1-yl diphosphate => geranylgeranyl diphosphate + diphosphate (EC 2.5.1.29; FARNESYLTRANSTRANSFERASE-RXN)
   enzyme: geranylgeranyl diphosphate synthase, encoded by HORVU.MOREX.r3.3HG0283300, HORVU.MOREX.r3.2HG0131350, HORVU.MOREX.r3.5HG0534860, HORVU.MOREX.r3.5HG0534870, HORVU.MOREX.r3.6HG0555370, HORVU.MOREX.r3.1HG0079800, HORVU.MOREX.r3.6HG0602640
[mevalonate pathway I]
5. 2 acetyl-CoA <=> acetoacetyl-CoA + coenzyme A (EC 2.3.1.16, 2.3.1.9; ACETYL-COA-ACETYLTRANSFER-RXN)
   enzyme: acetyl-CoA acetyltransferase, encoded by HORVU.MOREX.r3.2HG0100130, HORVU.MOREX.r3.3HG0219040, HORVU.MOREX.r3.5HG0470030
6. acetoacetyl-CoA + H2O + acetyl-CoA => H+ + coenzyme A + (S)-3-hydroxy-3-methylglutaryl-CoA (EC 2.3.3.10; HYDROXYMETHYLGLUTARYL-COA-SYNTHASE-RXN)
   enzyme: hydroxymethyl glutaryl-CoA synthase, encoded by HORVU.MOREX.r3.4HG0413410, HORVU.MOREX.r3.7HG0686730
7. 2 H+ + 2 NADPH + (S)-3-hydroxy-3-methylglutaryl-CoA <=> 2 NADP+ + coenzyme A + (R)-mevalonate (EC 1.1.1.34; 1.1.1.34-RXN)
   enzyme: hydroxymethylglutaryl-CoA reductase, encoded by HORVU.MOREX.r3.5HG0491360, HORVU.MOREX.r3.7HG0680680, HORVU.MOREX.r3.6HG0609100
8. (R)-mevalonate + ATP <=> H+ + (R)-5-phosphomevalonate + ADP (EC 2.7.1.36; MEVALONATE-KINASE-RXN)
   enzyme: mevalonate kinase, encoded by HORVU.MOREX.r3.2HG0209080
9. (R)-5-phosphomevalonate + ATP <=> (R)-mevalonate diphosphate + ADP (EC 2.7.4.2; PHOSPHOMEVALONATE-KINASE-RXN)
   enzyme: phosphomevalonate kinase, encoded by HORVU.MOREX.r3.4HG0391330
10. (R)-mevalonate diphosphate + ATP => phosphate + CO2 + 3-methylbut-3-en-1-yl diphosphate + ADP (EC 4.1.1.33; DIPHOSPHOMEVALONTE-DECARBOXYLASE-RXN)
   enzyme: diphosphomevalonate decarboxylase, encoded by HORVU.MOREX.r3.5HG0519810, HORVU.MOREX.r3.3HG0326430

Genes (23): HORVU.MOREX.r3.2HG0138210, HORVU.MOREX.r3.1HG0066250, HORVU.MOREX.r3.6HG0623490, HORVU.MOREX.r3.2HG0131350, HORVU.MOREX.r3.3HG0283300, HORVU.MOREX.r3.1HG0079800, HORVU.MOREX.r3.2HG0202590, HORVU.MOREX.r3.5HG0534860, HORVU.MOREX.r3.5HG0534870, HORVU.MOREX.r3.6HG0555370, HORVU.MOREX.r3.6HG0602640, HORVU.MOREX.r3.2HG0100130, HORVU.MOREX.r3.3HG0219040, HORVU.MOREX.r3.5HG0470030, HORVU.MOREX.r3.4HG0413410, HORVU.MOREX.r3.7HG0686730, HORVU.MOREX.r3.5HG0491360, HORVU.MOREX.r3.7HG0680680, HORVU.MOREX.r3.6HG0609100, HORVU.MOREX.r3.2HG0209080, HORVU.MOREX.r3.4HG0391330, HORVU.MOREX.r3.5HG0519810, HORVU.MOREX.r3.3HG0326430

Identifier: PWY-5910
Synonyms: GGPP biosynthesis
Pathway class: Diterpenoid Biosynthesis; Geranylgeranyl Diphosphate Biosynthesis
Sub-pathways: geranylgeranyl diphosphate biosynthesis; trans, trans-farnesyl diphosphate biosynthesis; mevalonate pathway I
Linked pathways: geranylgeranyl diphosphate -> geranylgeranyl diphosphate + a protein that ends with a CaaL sequence => a geranylgeranylated protein that ends with a CaaL sequence + diphosphate -> geranylgeranyl diphosphate + a protein that ends with a CaaL sequence => a geranylgeranylated protein that ends with a CaaL sequence + diphosphate
Evidence in the reference record: computational

Summary (from the reference record of this pathway):
Geranylgeranyl diphosphate (also known as geranylgeranyl pyrophosphate, or GGPP) is a crucial compound involved in the biosynthesis of a number of classes of metabolites and geranylgeranyl diphosphate is also used in posttranslational modifications of proteins (geranylgeranylation) which is important for membrane adhesion as well as the function of some proteins [PMID 11500541, 16183844]. In Arabidopsis, GGPP can be made in the cytosol, via mevalonate (depicted in this pathway), or in the plastid, via MEP, (shown in superpathway of geranylgeranyl diphosphate biosynthesis II (via MEP)). The GGPP made in these different locations has different fates. In plants, cytosolic GGPP is mainly used in the geranylgeranylation of proteins [PMID 12427975]. The GGPP synthesized in the plastids is an intermediate in the biosynthesis of essentail compounds such as chlorophylls, carotenoids, tocopherols, plastoquinones, and gibberellins [PMID 12427975], as well as a variety of secondary metabolites. GGPP may be synthesized from (2E,6E)-farnesyl diphosphate either by dedicated enzymes, such as the farnesyltranstransferase of Saccharomyces cerevisiae S288C, or by the action of polyprenyl transferases such as the solanesyl diphosphate synthase from Rhodobacter capsulatus or octaprenyl diphosphate synthase from Escherichia coli K12. It should be noted that the building blocks for (2E,6E)-farnesyl diphosphate are synthesized in different organisms by different pathways. While most eukaryotes and some bacteria use the mevalonate pathway I, most bacteria, as well as green algae utilize the methylerythritol phosphate pathway I (as described in the two superpathways superpathway of geranylgeranyldiphosphate biosynthesis I (via mevalonate) and superpathway of geranylgeranyl diphosphate biosynthesis II (via MEP)).
